# Taurine and hypotaurine metabolism - Dichelobacter nodosus
KEGG pathway dno00430
Organism: Dichelobacter nodosus (Prokaryotes > Bacteria > other Gammaproteobacteria > Dichelobacter)
The steps and any description are KEGG's general ones. This genome's genes are matched to them by orthology.
Class: Metabolism > Metabolism of other amino acids

Phosphate acetyltransferase-acetate kinase pathway, acetyl-CoA => acetate (module M00579, complete in this genome):
(1) Acetyl-CoA <=> Acetyl phosphate. Acetyl-CoA + Orthophosphate <=> CoA + Acetyl phosphate (R00230, EC 2.3.1.8). Catalysed by phosphate acetyltransferase: pta (DNO_0448).
(2) Acetyl phosphate <=> Acetate. ATP + Acetate <=> ADP + Acetyl phosphate (R00315, EC 2.7.2.1). Catalysed by acetate kinase: ackA (DNO_0447).

Modules complete in this genome:
* Phosphate acetyltransferase-acetate kinase pathway, acetyl-CoA => acetate (M00579)
